CTP biosynthesis via salvage pathway in Mixta theicola

Class: Pyrimidine metabolism. Proteins placed by automatic annotation (unreviewed entries).

Sub-pathway: CTP from cytidine
Step 1 of 3: uridine/cytidine kinase (EC 2.7.1.48). Genes: udk (COO59_08395, A0A2K1QAG5)
  uridine + ATP = UMP + ADP + H(+) [RHEA:16825]
  cytidine + ATP = CMP + ADP + H(+) [RHEA:24674]
